Propanoate degradation in Schaalia canis

Class: Organic acid metabolism. Proteins placed by automatic annotation (unreviewed entries).

Member: aconitate hydratase (EC 4.2.1.3). Genes: acnA (EII11_01140, A0A3P1SH64)
  citrate = D-threo-isocitrate [RHEA:10336]
Member: 3-isopropylmalate dehydratase (EC 4.2.1.33). Genes: leuC (EII11_09130, A0A3P1SCS9)
  (2R,3S)-3-isopropylmalate = (2S)-2-isopropylmalate [RHEA:32287]
